Organism: Oryza sativa ssp. indica
Source: MapMan bin assignment (PLAZA 5.0)

Genes assigned to this bin (3):
- OsR498G0306169900.01
- OsR498G0203071700.01
- OsR498G0714744000.01

MapMan bin: Protein biosynthesis > ribosome biogenesis > large ribosomal subunit (LSU) > LSU proteome > component RPL27a
Identifier: 17.1.2.1.28
Parent bin: Protein biosynthesis > ribosome biogenesis > large ribosomal subunit (LSU) > LSU proteome
